Pyridoxal phosphate biosynthesis in Rothia dentocariosa ATCC 17931

Genome GCF_000164695.2 (Actinomycetota); 3 of 8 orthologous groups present.

- dxs, Deoxyxylulose-5-phosphate synthase (COG1154; EC 2.2.1.7): HMPREF0733_RS08455 (WP_013398930.1, 669 aa)
- SNZ1, Pyridoxal 5'-phosphate synthase subunit PdxS (COG0214; EC 4.3.3.6): HMPREF0733_RS05190 (WP_004006448.1, 303 aa)
- SNZ2, Pyridoxal 5'-phosphate synthase subunit PdxT (glutamine amidotransferase) (COG0311; EC 4.3.3.6): HMPREF0733_RS05185 (WP_041321668.1, 208 aa)
Not found in this genome: PdxB (COG1052), pdxA (COG1995), pdxJ (COG0854), pdxK (COG2240), pdxH (COG0259)
